Glycerophospholipid metabolism in Lewinella persica DSM 23188
Subsystem of EMBL GEMs Lewinella persica DSM 23188, a genome-scale metabolic model of Lewinella persica DSM 23188. It holds 76 reactions and 15 genes.
The model file names no subsystems; reactions are grouped by the subsystem or pathway that their identifiers have in BiGG, VMH, KEGG or MetaCyc, so a group may be only a fragment of its pathway.

- 2-Acyl-sn-glycero-3-phosphoglycerol (n-C12:0) + ATP + Dodecanoate (n-C12:0) → AMP + Phosphatidylglycerol (didodecanoyl, n-C12:0) + Diphosphate in the cytosol. 2-acyl-glycerophospho-glycerol acyltransferase (n-C12:0), no gene assigned.
- 2-Acyl-sn-glycero-3-phosphoglycerol (n-C14:0) + ATP + Tetradecanoate (n-C14:0) → AMP + Phosphatidylglycerol (ditetradecanoyl, n-C14:0) + Diphosphate in the cytosol. 2-acyl-glycerophospho-glycerol acyltransferase (n-C14:0), no gene assigned.
- Acetol + H+ + Nicotinamide adenine dinucleotide - reduced → (R)-Propane-1,2-diol + Nicotinamide adenine dinucleotide in the cytosol. Aldose reductase (acetol), no gene assigned.
- 1,2-Diacyl-sn-glycerol (didodecanoyl, n-C12:0) + ATP → ADP + H+ + 1,2-didodecanoyl-sn-glycerol 3-phosphate in the cytosol. Diacylglycerol kinase (n-C12:0), encoded by WP_020571089.1.
- CTP + H+ + 1,2-didodecanoyl-sn-glycerol 3-phosphate → CDP-1,2-didodecanoylglycerol + Diphosphate in the cytosol. CDP-diacylglycerol synthetase (n-C12:0) (EC 2.7.7.41), encoded by WP_020569833.1.
- CDP-1,2-didodecanoylglycerol + L-Serine → CMP + H+ + Phosphatidylserine (didodecanoyl, n-C12:0) in the cytosol. Phosphatidylserine syntase (n-C12:0) (EC 2.7.8.8), encoded by WP_083926340.1.
- H+ + Phosphatidylserine (didodecanoyl, n-C12:0) → CO2 + Phosphatidylethanolamine (didodecanoyl, n-C12:0) in the cytosol. Phosphatidylserine decarboxylase (n-C12:0) (EC 4.1.1.65), encoded by WP_020570741.1 or WP_020571290.1.
- 1,2-Diacyl-sn-glycerol (ditetradecanoyl, n-C14:0) + ATP → ADP + H+ + 1,2-ditetradecanoyl-sn-glycerol 3-phosphate in the cytosol. Diacylglycerol kinase (n-C14:0), encoded by WP_020571089.1.
- CTP + H+ + 1,2-ditetradecanoyl-sn-glycerol 3-phosphate → CDP-1,2-ditetradecanoylglycerol + Diphosphate in the cytosol. CDP-diacylglycerol synthetase (n-C14:0) (EC 2.7.7.41), encoded by WP_020569833.1.
- CDP-1,2-ditetradecanoylglycerol + L-Serine → CMP + H+ + Phosphatidylserine (ditetradecanoyl, n-C14:0) in the cytosol. Phosphatidylserine syntase (n-C14:0), encoded by WP_083926340.1.
- H+ + Phosphatidylserine (ditetradecanoyl, n-C14:0) → CO2 + Phosphatidylethanolamine (ditetradecanoyl, n-C14:0) in the cytosol. Phosphatidylserine decarboxylase (n-C14:0), encoded by WP_020570741.1 or WP_020571290.1.
- 1,2-Diacyl-sn-glycerol (ditetradec-7-enoyl, n-C14:1) + ATP → ADP + H+ + 1,2-ditetradec-7-enoyl-sn-glycerol 3-phosphate in the cytosol. Diacylglycerol kinase (n-C14:1), encoded by WP_020571089.1.
- CTP + H+ + 1,2-ditetradec-7-enoyl-sn-glycerol 3-phosphate → CDP-1,2-ditetradec-7-enoylglycerol + Diphosphate in the cytosol. CDP-diacylglycerol synthetase (n-C14:1) (EC 2.7.7.41), no gene assigned.
- CDP-1,2-ditetradec-7-enoylglycerol + L-Serine → CMP + H+ + Phosphatidylserine (ditetradec-7-enoyl, n-C14:1) in the cytosol. Phosphatidylserine syntase (n-C14:1), encoded by WP_083926340.1.
- H+ + Phosphatidylserine (ditetradec-7-enoyl, n-C14:1) → CO2 + Phosphatidylethanolamine (ditetradec-7-enoyl, n-C14:1) in the cytosol. Phosphatidylserine decarboxylase (n-C14:1), encoded by WP_020571290.1.
- 1,2-Diacyl-sn-glycerol (dihexadecanoyl, n-C16:0) + ATP → ADP + H+ + 1,2-dihexadecanoyl-sn-glycerol 3-phosphate in the cytosol. Diacylglycerol kinase (n-C16:0) (EC 2.7.1.107), encoded by WP_020571089.1.
- CTP + H+ + 1,2-dihexadecanoyl-sn-glycerol 3-phosphate → CDP-1,2-dihexadecanoylglycerol + Diphosphate in the cytosol. CDP-diacylglycerol synthetase (n-C16:0) (EC 2.7.7.41), encoded by WP_020569833.1.
- CDP-1,2-dihexadecanoylglycerol + L-Serine → CMP + H+ + Phosphatidylserine (dihexadecanoyl, n-C16:0) in the cytosol. Phosphatidylserine syntase (n-C16:0) (EC 2.7.8.8), encoded by WP_083926340.1.
- H+ + Phosphatidylserine (dihexadecanoyl, n-C16:0) → CO2 + Phosphatidylethanolamine (dihexadecanoyl, n-C16:0) in the cytosol. Phosphatidylserine decarboxylase (n-C16:0) (EC 4.1.1.65), encoded by WP_020570741.1 or WP_020571290.1.
- 1,2-Diacyl-sn-glycerol (dihexadec-9-enoyl, n-C16:1) + ATP → ADP + H+ + 1,2-dihexadec-9-enoyl-sn-glycerol 3-phosphate in the cytosol. Diacylglycerol kinase (n-C16:1), encoded by WP_020571089.1.
- CTP + H+ + 1,2-dihexadec-9-enoyl-sn-glycerol 3-phosphate → CDP-1,2-dihexadec-9-enoylglycerol + Diphosphate in the cytosol. CDP-diacylglycerol synthetase (n-C16:1) (EC 2.7.7.41), encoded by WP_020569833.1.
- CDP-1,2-dihexadec-9-enoylglycerol + L-Serine → CMP + H+ + Phosphatidylserine (dihexadec-9-enoyl, n-C16:1) in the cytosol. Phosphatidylserine syntase (n-C16:1) (EC 2.7.8.8), encoded by WP_083926340.1.
- H+ + Phosphatidylserine (dihexadec-9-enoyl, n-C16:1) → CO2 + Phosphatidylethanolamine (dihexadec-9enoyl, n-C16:1) in the cytosol. Phosphatidylserine decarboxylase (n-C16:1) (EC 4.1.1.65), encoded by WP_020570741.1 or WP_020571290.1.
- 1,2-Diacyl-sn-glycerol (dioctadecanoyl, n-C18:0) + ATP → ADP + H+ + 1,2-dioctadecanoyl-sn-glycerol 3-phosphate in the cytosol. Diacylglycerol kinase (n-C18:0), encoded by WP_020571089.1.
- CTP + H+ + 1,2-dioctadecanoyl-sn-glycerol 3-phosphate → CDP-1,2-dioctadecanoylglycerol + Diphosphate in the cytosol. CDP-diacylglycerol synthetase (n-C18:0) (EC 2.7.7.41), encoded by WP_020569833.1.
- CDP-1,2-dioctadecanoylglycerol + L-Serine → CMP + H+ + Phosphatidylserine (dioctadecanoyl, n-C18:0) in the cytosol. Phosphatidylserine syntase (n-C18:0) (EC 2.7.8.8), encoded by WP_083926340.1.
- H+ + Phosphatidylserine (dioctadecanoyl, n-C18:0) → CO2 + Phosphatidylethanolamine (dioctadecanoyl, n-C18:0) in the cytosol. Phosphatidylserine decarboxylase (n-C18:0) (EC 4.1.1.65), encoded by WP_020570741.1 or WP_020571290.1.
- 1,2-Diacyl-sn-glycerol (dioctadec-11-enoyl, n-C18:1) + ATP → ADP + H+ + 1,2-dioctadec-11-enoyl-sn-glycerol 3-phosphate in the cytosol. Diacylglycerol kinase (n-C18:1), encoded by WP_020571089.1.
- CTP + H+ + 1,2-dioctadec-11-enoyl-sn-glycerol 3-phosphate → CDP-1,2-dioctadec-11-enoylglycerol + Diphosphate in the cytosol. CDP-diacylglycerol synthetase (n-C18:1) (EC 2.7.7.41), encoded by WP_020569833.1.
- CDP-1,2-dioctadec-11-enoylglycerol + Glycerol 3-phosphate → CMP + H+ + Phosphatidylglycerophosphate (dioctadec-11-enoyl, n-C18:1) in the cytosol. Phosphatidylglycerol synthase (n-C18:1) (EC 2.7.8.5), no gene assigned.
- H2O + Phosphatidylglycerophosphate (dioctadec-11-enoyl, n-C18:1) → Phosphatidylglycerol (dioctadec-11-enoyl, n-C18:1) + Phosphate in the cytosol. Phosphatidylglycerol phosphate phosphatase (n-C18:1) (EC 3.1.3.27), no gene assigned.
- CDP-1,2-dioctadec-11-enoylglycerol + L-Serine → CMP + H+ + Phosphatidylserine (dioctadec-11-enoyl, n-C18:1) in the cytosol. Phosphatidylserine syntase (n-C18:1) (EC 2.7.8.8), encoded by WP_083926340.1.
- H+ + Phosphatidylserine (dioctadec-11-enoyl, n-C18:1) → CO2 + Phosphatidylethanolamine (dioctadec-11-enoyl, n-C18:1) in the cytosol. Phosphatidylserine decarboxylase (n-C18:1) (EC 4.1.1.65), encoded by WP_020570741.1 or WP_020571290.1.
- Glycerophosphoglycerol + H2O → Glycerol + Glycerol 3-phosphate + H+ in the cytosol. Glycerophosphodiester phosphodiesterase (Glycerophosphoglycerol) (EC 3.1.4.46), encoded by WP_020569469.1 or WP_020570934.1 or WP_026232148.1 or WP_083926205.1.
- Dodecanoyl-ACP (n-C12:0ACP) + Glycerol 3-phosphate → 1-dodecanoyl-sn-glycerol 3-phosphate + Acyl carrier protein in the cytosol. Glycerol-3-phosphate acyltransferase (C12:0) (EC 2.3.1.15), no gene assigned.
- 1-dodecanoyl-sn-glycerol 3-phosphate + Dodecanoyl-ACP (n-C12:0ACP) → Acyl carrier protein + 1,2-didodecanoyl-sn-glycerol 3-phosphate in the cytosol. 1-tetradecanoyl-sn-glycerol 3-phosphate O-acyltransferase (n-C12:0) (EC 2.3.1.51), encoded by WP_020566706.1.
- Glycerol 3-phosphate + Myristoyl-ACP (n-C14:0ACP) → 1-tetradecanoyl-sn-glycerol 3-phosphate + Acyl carrier protein in the cytosol. Glycerol-3-phosphate acyltransferase (C14:0) (EC 2.3.1.15), no gene assigned.
- 1-tetradecanoyl-sn-glycerol 3-phosphate + Myristoyl-ACP (n-C14:0ACP) → Acyl carrier protein + 1,2-ditetradecanoyl-sn-glycerol 3-phosphate in the cytosol. 1-tetradecanoyl-sn-glycerol 3-phosphate O-acyltransferase (n-C14:0) (EC 2.3.1.51), encoded by WP_020566706.1.
- Glycerol 3-phosphate + Cis-tetradec-7-enoyl-[acyl-carrier protein] (n-C14:1) → 1-tetradec-7-enoyl-sn-glycerol 3-phosphate + Acyl carrier protein in the cytosol. Glycerol-3-phosphate acyltransferase (C14:1) (EC 2.3.1.15), no gene assigned.
- 1-tetradec-7-enoyl-sn-glycerol 3-phosphate + Cis-tetradec-7-enoyl-[acyl-carrier protein] (n-C14:1) → Acyl carrier protein + 1,2-ditetradec-7-enoyl-sn-glycerol 3-phosphate in the cytosol. 1-tetradec-7-enoyl-sn-glycerol 3-phosphate O-acyltransferase (n-C14:1) (EC 2.3.1.51), encoded by WP_020566706.1.
- Glycerol 3-phosphate + Palmitoyl-ACP (n-C16:0ACP) → 1-hexadecanoyl-sn-glycerol 3-phosphate + Acyl carrier protein in the cytosol. Glycerol-3-phosphate acyltransferase (C16:0) (EC 2.3.1.15), encoded by WP_020571315.1.
- 1-hexadecanoyl-sn-glycerol 3-phosphate + Palmitoyl-ACP (n-C16:0ACP) → Acyl carrier protein + 1,2-dihexadecanoyl-sn-glycerol 3-phosphate in the cytosol. 1-hexadecanoyl-sn-glycerol 3-phosphate O-acyltransferase (n-C16:0) (EC 2.3.1.51), encoded by WP_020566706.1.
- Glycerol 3-phosphate + Octadecanoyl-ACP (n-C18:0ACP) → 1-octadecanoyl-sn-glycerol 3-phosphate + Acyl carrier protein in the cytosol. Glycerol-3-phosphate acyltransferase (C18:0) (EC 2.3.1.15), no gene assigned.
- 1-octadecanoyl-sn-glycerol 3-phosphate + Octadecanoyl-ACP (n-C18:0ACP) → Acyl carrier protein + 1,2-dioctadecanoyl-sn-glycerol 3-phosphate in the cytosol. 1-octadecanoyl-sn-glycerol 3-phosphate O-acyltransferase (n-C18:0) (EC 2.3.1.51), encoded by WP_020566706.1.
- Glycerol 3-phosphate + Cis-octadec-11-enoyl-[acyl-carrier protein] (n-C18:1) → 1-octadec-11-enoyl-sn-glycerol 3-phosphate + Acyl carrier protein in the cytosol. Glycerol-3-phosphate acyltransferase (C18:1) (EC 2.3.1.15), no gene assigned.
- 1-octadec-11-enoyl-sn-glycerol 3-phosphate + Cis-octadec-11-enoyl-[acyl-carrier protein] (n-C18:1) → Acyl carrier protein + 1,2-dioctadec-11-enoyl-sn-glycerol 3-phosphate in the cytosol. 1-octadec-7-enoyl-sn-glycerol 3-phosphate O-acyltransferase (n-C18:1) (EC 2.3.1.51), encoded by WP_020566706.1.
- Glycerol 3-phosphate + Nicotinamide adenine dinucleotide ⇌ Dihydroxyacetone phosphate + H+ + Nicotinamide adenine dinucleotide - reduced in the cytosol. Glycerol-3-phosphate dehydrogenase (NAD) (EC 1.1.1.94), encoded by WP_020567658.1 or WP_020569246.1.
- Glycerol 3-phosphate + Menaquinone 7 → Dihydroxyacetone phosphate + Menaquinol 7 in the cytosol. Glycerol 3 phosphate dehydrogenase  menaquinone 7, encoded by WP_020571409.1.
- 2-Acyl-sn-glycero-3-phosphoethanolamine (n-C14:1) + H2O → Sn-Glycero-3-phosphoethanolamine + H+ + Tetradecenoate (n-C14:1) in the cytosol. Lysophospholipase L2 (2-acylglycerophosphoethanolamine, n-C14:1), no gene assigned.
- Sn-Glycero-3-phosphoethanolamine + H2O → Ethanolamine + Glycerol 3-phosphate + H+ in the cytosol. Glycerophosphodiester phosphodiesterase (Glycerophosphoethanolamine) (EC 3.1.4.46), encoded by WP_020569469.1 or WP_020570934.1 or WP_026232148.1 or WP_083926205.1.
- 2-Acyl-sn-glycero-3-phosphoglycerol (n-C14:1) + ATP + Tetradecenoate (n-C14:1) → AMP + Phosphatidylglycerol (ditetradec-7-enoyl, n-C14:1) + Diphosphate in the cytosol. 2-acyl-glycerophospho-glycerol acyltransferase (n-C14:1), no gene assigned.
- 2-Acyl-sn-glycero-3-phosphoethanolamine (n-C16:0) + H2O → Sn-Glycero-3-phosphoethanolamine + H+ + Hexadecanoate (n-C16:0) in the cytosol. Lysophospholipase L2 (2-acylglycerophosphoethanolamine, n-C16:0) (EC 3.1.1.5), encoded by WP_020567318.1.
- 2-Acyl-sn-glycero-3-phosphoglycerol (n-C16:0) + ATP + Hexadecanoate (n-C16:0) → AMP + Phosphatidylglycerol (dihexadecanoyl, n-C16:0) + Diphosphate in the cytosol. 2-acyl-glycerophospho-glycerol acyltransferase (n-C16:0), no gene assigned.
- 2-Acyl-sn-glycero-3-phosphoethanolamine (n-C18:0) + H2O → Sn-Glycero-3-phosphoethanolamine + H+ + Octadecanoate (n-C18:0) in the cytosol. Lysophospholipase L2 (2-acylglycerophosphoethanolamine, n-C18:0) (EC 3.1.1.5), encoded by WP_020567318.1.
- 2-Acyl-sn-glycero-3-phosphoglycerol (n-C18:0) + ATP + Octadecanoate (n-C18:0) → AMP + Phosphatidylglycerol (dioctadecanoyl, n-C18:0) + Diphosphate in the cytosol. 2-acyl-glycerophospho-glycerol acyltransferase (n-C18:0), no gene assigned.
- H2O + 1,2-didodecanoyl-sn-glycerol 3-phosphate → 1,2-Diacyl-sn-glycerol (didodecanoyl, n-C12:0) + Phosphate in the periplasm. Phosphatidate phosphatase (periplasmic, n-C12:0), no gene assigned.
- H2O + 1,2-ditetradecanoyl-sn-glycerol 3-phosphate → 1,2-Diacyl-sn-glycerol (ditetradecanoyl, n-C14:0) + Phosphate in the periplasm. Phosphatidate phosphatase (periplasmic, n-C14:0), no gene assigned.
- H2O + 1,2-ditetradec-7-enoyl-sn-glycerol 3-phosphate → 1,2-Diacyl-sn-glycerol (ditetradec-7-enoyl, n-C14:1) + Phosphate in the periplasm. Phosphatidate phosphatase (periplasmic, n-C14:1), no gene assigned.
- H2O + 1,2-dihexadecanoyl-sn-glycerol 3-phosphate → 1,2-Diacyl-sn-glycerol (dihexadecanoyl, n-C16:0) + Phosphate in the periplasm. Phosphatidate phosphatase (periplasmic, n-C16:0) (EC 3.1.3.4), no gene assigned.
- H2O + 1,2-dihexadec-9-enoyl-sn-glycerol 3-phosphate → 1,2-Diacyl-sn-glycerol (dihexadec-9-enoyl, n-C16:1) + Phosphate in the periplasm. Phosphatidate phosphatase (periplasmic, n-C16:1), no gene assigned.
- H2O + 1,2-dioctadecanoyl-sn-glycerol 3-phosphate → 1,2-Diacyl-sn-glycerol (dioctadecanoyl, n-C18:0) + Phosphate in the periplasm. Phosphatidate phosphatase (periplasmic, n-C18:0), no gene assigned.
- H2O + 1,2-dioctadec-11-enoyl-sn-glycerol 3-phosphate → 1,2-Diacyl-sn-glycerol (dioctadec-11-enoyl, n-C18:1) + Phosphate in the periplasm. Phosphatidate phosphatase (periplasmic, n-C18:1), no gene assigned.
- H2O + Phosphatidylethanolamine (ditetradec-7-enoyl, n-C14:1) → 2-Acyl-sn-glycero-3-phosphoethanolamine (n-C14:1) + H+ + Tetradecenoate (n-C14:1) in the periplasm. Phospholipase A1 (phosphatidylethanolamine, n-C14:1) (periplasm), no gene assigned.
- H2O + Phosphatidylethanolamine (dihexadecanoyl, n-C16:0) → 2-Acyl-sn-glycero-3-phosphoethanolamine (n-C16:0) + H+ + Hexadecanoate (n-C16:0) in the periplasm. Phospholipase A1 (phosphatidylethanolamine, n-C16:0) (periplasm) (EC 3.1.1.32), no gene assigned.
- H2O + Phosphatidylethanolamine (dioctadecanoyl, n-C18:0) → 2-Acyl-sn-glycero-3-phosphoethanolamine (n-C18:0) + H+ + Octadecanoate (n-C18:0) in the periplasm. Phospholipase A1 (phosphatidylethanolamine, n-C18:0) (periplasm) (EC 3.1.1.32), no gene assigned.
- H2O + Phosphatidylglycerol (didodecanoyl, n-C12:0) → 2-Acyl-sn-glycero-3-phosphoglycerol (n-C12:0) + Dodecanoate (n-C12:0) + H+ in the periplasm. Phospholipase A1 (phosphatidylglycerol, n-C12:0) (periplasm), no gene assigned.
- H2O + Phosphatidylglycerol (ditetradecanoyl, n-C14:0) → 2-Acyl-sn-glycero-3-phosphoglycerol (n-C14:0) + H+ + Tetradecanoate (n-C14:0) in the periplasm. Phospholipase A1 (phosphatidylglycerol, n-C14:0) (periplasm), no gene assigned.
- H2O + Phosphatidylglycerol (ditetradec-7-enoyl, n-C14:1) → 2-Acyl-sn-glycero-3-phosphoglycerol (n-C14:1) + H+ + Tetradecenoate (n-C14:1) in the periplasm. Phospholipase A1 (phosphatidylglycerol, n-C14:1) (periplasm), no gene assigned.
- H2O + Phosphatidylglycerol (dihexadecanoyl, n-C16:0) → 2-Acyl-sn-glycero-3-phosphoglycerol (n-C16:0) + H+ + Hexadecanoate (n-C16:0) in the periplasm. Phospholipase A1 (phosphatidylglycerol, n-C16:0) (periplasm), no gene assigned.
- H2O + Phosphatidylglycerol (dioctadecanoyl, n-C18:0) → 2-Acyl-sn-glycero-3-phosphoglycerol (n-C18:0) + H+ + Octadecanoate (n-C18:0) in the periplasm. Phospholipase A1 (phosphatidylglycerol, n-C18:0) (periplasm), no gene assigned.
- H2O + Phosphatidylethanolamine (didodecanoyl, n-C12:0) → 1-Acyl-sn-glycero-3-phosphoethanolamine (n-C12:0) + Dodecanoate (n-C12:0) + H+ in the periplasm. Phospholipase A2 (phosphatidylethanolamine, n-C12:0) (periplasm), no gene assigned.
- 1-Acyl-sn-glycero-3-phosphoethanolamine (n-C12:0) + H2O → Dodecanoate (n-C12:0) + Sn-Glycero-3-phosphoethanolamine + H+ in the periplasm. Lysophospholipase L1 (2-acylglycerophosphoethanolamine, n-C12:0) (periplasm), no gene assigned.
- H2O + Phosphatidylethanolamine (ditetradecanoyl, n-C14:0) → 1-Acyl-sn-glycero-3-phosphoethanolamine (n-C14:0) + H+ + Tetradecanoate (n-C14:0) in the periplasm. Phospholipase A2 (phosphatidylethanolamine, n-C14:0) (periplasm), no gene assigned.
- 1-Acyl-sn-glycero-3-phosphoethanolamine (n-C14:0) + H2O → Sn-Glycero-3-phosphoethanolamine + H+ + Tetradecanoate (n-C14:0) in the periplasm. Lysophospholipase L1 (2-acylglycerophosphoethanolamine, n-C14:0) (periplasm), no gene assigned.
- H2O + Phosphatidylglycerol (dioctadec-11-enoyl, n-C18:1) → 1-Acyl-sn-glycero-3-phosphoglycerol (n-C18:1) + H+ + Octadecenoate (n-C18:1) in the periplasm. Phospholipase A2 (phosphatidylglycerol, n-C18:1) (periplasm), no gene assigned.
- 1-Acyl-sn-glycero-3-phosphoglycerol (n-C18:1) + H2O → Glycerophosphoglycerol + H+ + Octadecenoate (n-C18:1) in the periplasm. Lysophospholipase L1 (2-acylglycerophosphoglycerol, n-C18:1) (periplasm), no gene assigned.